Fatty acids biosynthesis in Halopseudomonas nanhaiensis SCS 2-3

Genome GCF_020025155.1 (Gammaproteobacteria); 15 of 15 orthologous groups present.

- AccA, Acetyl-CoA carboxylase alpha subunit (COG0825; EC 6.4.1.2): KEM63_RS12830 (WP_223652230.1, 318 aa)
- AccB, Biotin carboxyl carrier protein (COG0511): KEM63_RS04050 (WP_223654919.1, 150 aa), KEM63_RS11640 (WP_223651821.1, 594 aa), KEM63_RS16755 (WP_223653699.1, 604 aa)
- AccC, Biotin carboxylase (COG0439; EC 6.3.4.14): KEM63_RS04045 (WP_223654918.1, 446 aa), KEM63_RS16750 (WP_223653698.1, 471 aa)
- AccD, Acetyl-CoA carboxylase beta subunit (COG0777; EC 6.4.1.2): KEM63_RS07175 (WP_223655506.1, 299 aa)
- FabD, Malonyl CoA-acyl carrier protein transacylase (COG0331; EC 2.3.1.39): KEM63_RS08945 (WP_223650837.1, 315 aa)
- FabH, 3-oxoacyl-[acyl-carrier-protein] synthase III (COG0332; EC 2.3.1.41;EC 2.3.1.180): KEM63_RS07440 (WP_223655557.1, 373 aa)
- FabG, 3-oxoacyl-[acyl-carrier-protein] reductase (COG1028; EC 1.1.1.100): KEM63_RS00190 (WP_223653832.1, 257 aa), KEM63_RS00585 (WP_223653986.1, 260 aa), KEM63_RS00590 (WP_223655911.1, 251 aa), KEM63_RS02805 (WP_223654696.1, 301 aa), KEM63_RS04730 (WP_223655049.1, 226 aa), KEM63_RS05485 (WP_223655192.1, 262 aa), KEM63_RS05500 (WP_223655195.1, 254 aa), KEM63_RS07045 (WP_223655480.1, 253 aa), KEM63_RS07090 (WP_223655489.1, 253 aa), KEM63_RS07870 (WP_223655677.1, 261 aa), KEM63_RS08375 (WP_223655846.1, 236 aa), KEM63_RS08585 (WP_223650709.1, 264 aa), KEM63_RS08940 (WP_223650835.1, 247 aa), KEM63_RS09275 (WP_223650945.1, 255 aa), KEM63_RS09410 (WP_223651001.1, 262 aa), KEM63_RS11035 (WP_223651624.1, 250 aa), KEM63_RS12580 (WP_223652140.1, 252 aa), KEM63_RS12740 (WP_223652197.1, 260 aa), KEM63_RS13295 (WP_223652408.1, 284 aa), KEM63_RS13885 (WP_223652637.1, 233 aa), KEM63_RS16720 (WP_279346813.1, 342 aa)
- FabA, 3-hydroxymyristoyl/3-hydroxydecanoyl-[acyl carrier protein] dehydratase (COG0764; EC 4.2.1.59): KEM63_RS06970 (WP_223655465.1, 171 aa), KEM63_RS12855 (WP_223652240.1, 145 aa)
- FabI, Enoyl-[acyl-carrier-protein] reductase (COG0623; EC 1.3.1.9): KEM63_RS09355 (WP_223650984.1, 264 aa)
- FabB, 3-oxoacyl-[acyl-carrier-protein] synthase (COG0304; EC 2.3.1.41): KEM63_RS00685 (WP_223654019.1, 636 aa), KEM63_RS06965 (WP_223655464.1, 405 aa), KEM63_RS08930 (WP_223650831.1, 413 aa)
- PaaJ, Acetyl-CoA acetyltransferase (COG0183; EC 2.3.1.9): KEM63_RS02840 (WP_223654703.1, 393 aa), KEM63_RS05460 (WP_223655187.1, 394 aa), KEM63_RS08395 (WP_223650645.1, 395 aa), KEM63_RS09175 (WP_223650913.1, 391 aa), KEM63_RS14450 (WP_223652865.1, 393 aa), KEM63_RS16265 (WP_223653509.1, 400 aa)
- FadB, 3-hydroxyacyl-CoA dehydrogenase (COG1250; EC 1.1.1.35): KEM63_RS09180 (WP_223650914.1, 715 aa), KEM63_RS12150 (WP_223651995.1, 407 aa), KEM63_RS16260 (WP_223653507.1, 504 aa), KEM63_RS16295 (WP_223653528.1, 697 aa)
- CaiD, Enoyl-CoA hydratase/carnithine racemase (COG1024; EC 4.2.1.17;EC 4.2.1.149): KEM63_RS04915 (WP_223655084.1, 254 aa), KEM63_RS08440 (WP_223650660.1, 266 aa), KEM63_RS09180 (WP_223650914.1, 715 aa), KEM63_RS09295 (WP_223650959.1, 270 aa), KEM63_RS10375 (WP_223651381.1, 268 aa), KEM63_RS12480 (WP_223652095.1, 229 aa), KEM63_RS12775 (WP_223652207.1, 351 aa), KEM63_RS13150 (WP_223652352.1, 271 aa), KEM63_RS16125 (WP_223653459.1, 286 aa), KEM63_RS16280 (WP_223653514.1, 222 aa), KEM63_RS16295 (WP_223653528.1, 697 aa)
- CaiA, Acyl-CoA dehydrogenase (COG1960; EC 1.3.99.-): KEM63_RS01575 (WP_223654318.1, 392 aa), KEM63_RS01580 (WP_223654320.1, 380 aa), KEM63_RS01710 (WP_223654372.1, 596 aa), KEM63_RS01715 (WP_223654373.1, 595 aa), KEM63_RS02025 (WP_223654525.1, 394 aa), KEM63_RS04325 (WP_223654972.1, 549 aa), KEM63_RS05020 (WP_223655105.1, 424 aa), KEM63_RS05465 (WP_223655188.1, 599 aa), KEM63_RS05505 (WP_223655196.1, 398 aa), KEM63_RS08390 (WP_223650644.1, 382 aa), KEM63_RS08430 (WP_223650655.1, 387 aa), KEM63_RS08650 (WP_223650735.1, 402 aa), KEM63_RS09875 (WP_223651203.1, 814 aa), KEM63_RS12385 (WP_223652062.1, 396 aa), KEM63_RS13770 (WP_223652591.1, 601 aa), KEM63_RS13815 (WP_223652607.1, 600 aa), KEM63_RS16300 (WP_223653530.1, 398 aa), KEM63_RS16305 (WP_223653533.1, 376 aa), KEM63_RS16690 (WP_223653677.1, 385 aa)
- AcpP, Acyl carrier protein (COG0236): KEM63_RS07730 (WP_223655631.1, 82 aa), KEM63_RS08935 (WP_223650833.1, 78 aa)
